Hydrolases: acting on ester bonds (EC 3.1) in the metabolic network rhea_BOVIN of Bos taurus (Bovine)

- pyridoxal phosphatase: pyridoxamine 5'-phosphate + H2O <=> pyridoxamine + phosphate [generic compartment 1]. Genes: PDXP. EC 3.1.3.74
- 5'-nucleotidase: dIMP + H2O <=> 2'-deoxyinosine + phosphate [generic compartment 1]. Genes: NT5C2. EC 3.1.3.5
- 5'-nucleotidase: dCMP + H2O <=> 2'-deoxycytidine + phosphate [generic compartment 1]. Genes: NT5E. EC 3.1.3.5, 3.1.3.89
- 5'-nucleotidase: dTMP + H2O <=> thymidine + phosphate [generic compartment 1]. Genes: NT5E. EC 3.1.3.5, 3.1.3.89, 3.1.3.35
- 5'-nucleotidase: dAMP + H2O <=> 2'-deoxyadenosine + phosphate [generic compartment 1]. Genes: NT5E. EC 3.1.3.5, 3.1.3.89
- dGTPase: H(+) + triphosphate + 2'-deoxyguanosine <=> dGTP + H2O [generic compartment 1]. Genes: SAMHD1. EC 3.1.5.1
- phosphatidate phosphatase: 1,2-dihexadecanoyl-sn-glycerol + phosphate <=> 1,2-dihexadecanoyl-sn-glycero-3-phosphate + H2O [generic compartment 1]. Genes: PLPP2 or PLPP3 or PLPP6. EC 3.1.3.4
- pyridoxal phosphatase: pyridoxine + phosphate <=> pyridoxine 5'-phosphate + H2O [generic compartment 1]. Genes: PDXP. EC 3.1.3.74
- pyridoxal phosphatase: pyridoxal 5'-phosphate + H2O <=> pyridoxal + phosphate [generic compartment 1]. Genes: ALPL or PDXP or PHOSPHO2. EC 3.1.3.74
- acylglycerol lipase: (5Z,8Z,11Z,14Z)-eicosatetraenoate + H(+) + glycerol <=> 2-(5Z,8Z,11Z,14Z-eicosatetraenoyl)-glycerol + H2O [generic compartment 1]. Genes: ABHD2 or LIPE or ABHD12 or ABHD6 or ABHD16A. EC 3.1.1.23
- S-formylglutathione hydrolase: H(+) + formate + glutathione <=> S-formylglutathione + H2O [generic compartment 1]. Genes: ESD. EC 3.1.2.12
- sterol esterase: cholesterol + (9Z)-octadecenoate + H(+) <=> cholesteryl (9Z-octadecenoate) + H2O [generic compartment 1]. Genes: CEL or LIPE or NCEH1. EC 3.1.1.13
- glycerophosphocholine cholinephosphodiesterase: H(+) + phosphocholine + glycerol <=> sn-glycerol 3-phosphocholine + H2O [generic compartment 1]. Genes: ENPP6. EC 3.1.4.38
- (2E)-geranyl phosphate + H2O <=> (2E)-geraniol + phosphate [generic compartment 1]. Genes: PLPP6. EC 3.1.3
- (2E,6E)-farnesyl phosphate + H2O <=> (2E,6E)-farnesol + phosphate [generic compartment 1]. Genes: PLPP6. EC 3.1.3, 3.1.3.-
- inositol-phosphate phosphatase: adenosine + phosphate <=> adenosine 2'-phosphate + H2O [generic compartment 1]. Genes: IMPA1. EC 3.1.3.25
- phospholipase A2: hexadecanoate + 1-hexadecanoyl-sn-glycero-3-phosphocholine + H(+) <=> 1,2-dihexadecanoyl-sn-glycero-3-phosphocholine + H2O [generic compartment 1]. Genes: PLA2G15 or PLA2G1B or LOC507201 or PRDX6. EC 3.1.1.4
- acylglycerol lipase: 2-(9Z-octadecenoyl)-glycerol + H2O <=> (9Z)-octadecenoate + H(+) + glycerol [generic compartment 1]. Genes: LIPE or ABHD12 or ABHD6 or ABHD16A. EC 3.1.1.23
- O-acetyl-ADP-ribose deacetylase: ADP-beta-D-ribose + acetate <=> H(+) + 2''-O-acetyl-ADP-D-ribose + H2O [generic compartment 1]. Genes: MACROD1 or OARD1. EC 3.1.1.106
- alkylglycerophosphoethanolamine phosphodiesterase: sphing-4-enine 1-phosphate + H(+) + choline <=> sphing-4-enine-phosphocholine + H2O [generic compartment 1]. Genes: ENPP2. EC 3.1.4.39
- triacylglycerol lipase: 1,2,3-tri-(9Z-octadecenoyl)-glycerol + H2O <=> (9Z)-octadecenoate + 1,2-di-(9Z-octadecenoyl)-sn-glycerol + H(+) [generic compartment 1]. Genes: LIPF. EC 3.1.1.3
- butanoyl-CoA + H2O <=> CoA + H(+) + butanoate [generic compartment 1]. Genes: ACAA2. EC 3.1.2.1, 3.1.2.2, 3.1.2.20
- triacylglycerol lipase: 1-octanoylglycerol + H2O <=> H(+) + octanoate + glycerol [generic compartment 1]. Genes: ABHD6. EC 3.1.1.3
- phospholipase A2: (5Z,8Z,11Z,14Z)-eicosatetraenoate + 1-octadecanoyl-sn-glycero-3-phosphocholine + H(+) <=> 1-octadecanoyl-2-(5Z,8Z,11Z,14Z-eicosatetraenoyl)-sn-glycero-3-phosphocholine + H2O [generic compartment 1]. Genes: PLA2G4A. EC 3.1.1.4
- sphingomyelin phosphodiesterase: H(+) + phosphocholine + 1-tetradecanoyl-sn-glycerol <=> 1-tetradecanoyl-sn-glycero-3-phosphocholine + H2O [generic compartment 1]. Genes: ENPP6. EC 3.1.4.12
- 5'-nucleotidase: 2'-deoxyguanosine + phosphate <=> dGMP + H2O [generic compartment 1]. Genes: NT5C2. EC 3.1.3.5
- palmitoyl-CoA hydrolase: (5Z,8Z,11Z,14Z)-eicosatetraenoyl-CoA + H2O <=> (5Z,8Z,11Z,14Z)-eicosatetraenoate + CoA + H(+) [generic compartment 1]. Genes: THEM4. EC 3.1.2.2
- fructose-2,6-bisphosphate 2-phosphatase: beta-D-fructose 6-phosphate + phosphate <=> beta-D-fructose 2,6-bisphosphate + H2O [generic compartment 1]. Genes: PFKFB1 or PFKFB2 or PFKFB3 or TIGAR. EC 3.1.3.46
- carboxylesterase: hexadecanoate + all-trans-retinol + H(+) <=> all-trans-retinyl hexadecanoate + H2O [generic compartment 1]. Genes: LIPE. EC 3.1.1.1
- acetylalkylglycerol acetylhydrolase: acetate + a 1-O-alkyl-sn-glycerol <=> a 1-O-alkyl-2-acetyl-sn-glycerol + H2O [generic compartment 1]. Genes: NCEH1. EC 3.1.1.71
- inositol-phosphate phosphatase: myo-inositol + phosphate <=> a myo-inositol phosphate + H2O [generic compartment 1]. Genes: IMPA1. EC 3.1.3.25
- 2-deoxyglucose-6-phosphatase: D-fructose + phosphate <=> beta-D-fructose 1-phosphate + H2O [generic compartment 1]. Genes: DCPH1 or IMPA1. EC 3.1.3.68
- retinoid isomerohydrolase: hexadecanoate + 11-cis-retinol + H(+) <=> all-trans-retinyl hexadecanoate + H2O [generic compartment 1]. Genes: RPE65. EC 3.1.1.64
- O-acetyl-ADP-ribose deacetylase: ADP-beta-D-ribose + acetate <=> 3''-O-acetyl-ADP-D-ribose + H(+) + H2O [generic compartment 1]. Genes: MACROD1. EC 3.1.1.106
- phospholipid sn-1 acylhydrolase: H(+) + octadecanoate + 2-(5Z,8Z,11Z,14Z-eicosatetraenoyl)-sn-glycero-3-phosphate <=> 1-octadecanoyl-2-(5Z,8Z,11Z,14Z-eicosatetraenoyl)-sn-glycero-3-phosphate + H2O [generic compartment 1]. Genes: DDHD1. EC 3.1.1.118
- sterol esterase: a fatty acid + a sterol <=> a sterol ester + H2O [generic compartment 1]. Genes: CEL. EC 3.1.1.13
- phospholipase C: a 1,2-diacyl-sn-glycerol + phosphocholine <=> a 1,2-diacyl-sn-glycero-3-phosphocholine + H2O [generic compartment 1]. Genes: SMPD1. EC 3.1.4.3
- protein-tyrosine-phosphatase: L-tyrosyl-[protein] + phosphate <=> rheaG:10137 + H2O [generic compartment 1]. Genes: DUSP10 or DUSP14 or DUSP18 or DUSP26 or DUSP29 or DUSP6 or EYA2 or CDC25A or CDC25C or PGP or ACP1 or ACP3 or PTPRF or PTP4A3. EC 3.1.3.48
- glycosylphosphatidylinositol phospholipase D: a 6-(alpha-D-glucosaminyl)-1-(1,2-diacyl-sn-glycero-3-phospho)-1D-myo-inositol + H2O <=> a 1,2-diacyl-sn-glycero-3-phosphate + 6-(alpha-D-glucosaminyl)-1D-myo-inositol [generic compartment 1]. Genes: GPLD1. EC 3.1.4.50
- triacylglycerol lipase: a fatty acid + a diacylglycerol <=> a triacylglycerol + H2O [generic compartment 1]. Genes: AADAC or ABHD2 or CEL or LIPC or LIPF or LPL or PNLIPRP2 or LIPE or PNPLA2. EC 3.1.1.3, 3.1.1.79, 3.1.1.34
- phosphatidylinositol-3-phosphatase: a 1,2-diacyl-sn-glycero-3-phospho-(1D-myo-inositol-3-phosphate) + H2O <=> a 1,2-diacyl-sn-glycero-3-phospho-(1D-myo-inositol) + phosphate [generic compartment 1]. Genes: MTM1 or MTMR2 or SACM1L. EC 3.1.3.64
- [pyruvate dehydrogenase (acetyl-transferring)]-phosphatase: L-seryl-[pyruvate dehydrogenase E1 alpha subunit] + phosphate <=> O-phospho-L-seryl-[pyruvate dehydrogenase E1 alpha subunit] + H2O [generic compartment 1]. Genes: PDP1. EC 3.1.3.43
- [myosin-light-chain] phosphatase: L-seryl-[myosin light chain] + phosphate <=> O-phospho-L-seryl-[myosin light chain] + H2O [generic compartment 1]. Genes: PPP1CB. EC 3.1.3.53
- acetylesterase: acetate + an aliphatic alcohol <=> an acetyl ester + H2O [generic compartment 1]. Genes: ABHD2 or CEL. EC 3.1.1.6
- galactolipase: 3-beta-D-galactosyl-sn-glycerol + 2 a fatty acid <=> a 1,2-diacyl-3-O-(beta-D-galactosyl)-sn-glycerol + 2 H2O [generic compartment 1]. Genes: PNLIPRP2. EC 3.1.1.26
- D-aminoacyl-tRNA deacylase: a tRNA + a D-alpha-amino acid <=> a D-aminoacyl-tRNA + H2O [generic compartment 1]. Genes: DTD1. EC 3.1.1.96
- phospholipase D: a 1,2-diacyl-sn-glycero-3-phosphocholine + H2O <=> a 1,2-diacyl-sn-glycero-3-phosphate + choline [generic compartment 1]. Genes: ENPP2 or PLD2. EC 3.1.4.4
- acid phosphatase: an alcohol + phosphate <=> a phosphate monoester + H2O [generic compartment 1]. Genes: ALPL or ACP1 or ACP3 or ACP6 or ACP2 or ALPI. EC 3.1.3.2, 3.1.3.1
- lysophospholipase: a 1-acyl-sn-glycero-3-phosphocholine + H2O <=> a fatty acid + sn-glycerol 3-phosphocholine [generic compartment 1]. Genes: LIPC or PLA2G15 or PLA2G4A. EC 3.1.1.5
- hormone-sensitive lipase: a fatty acid + glycerol <=> a monoacylglycerol + H2O [generic compartment 1]. Genes: LIPE. EC 3.1.1.79
- phospholipase A2: a 1-acyl-sn-glycero-3-phosphocholine + a fatty acid <=> a 1,2-diacyl-sn-glycero-3-phosphocholine + H2O [generic compartment 1]. Genes: PNPLA2 or ABHD3 or PLA2G15 or PLA2G1B or PLA2G4A or PLA2G3 or LOC507201 or PRDX6. EC 3.1.1.4
- alkylglycerophosphoethanolamine phosphodiesterase: a 1-O-alkyl-sn-glycero-3-phosphoethanolamine + H2O <=> ethanolamine + a 1-O-alkyl-sn-glycero-3-phosphate [generic compartment 1]. Genes: ENPP2. EC 3.1.4.39
- arylsulfatase (type I): sulfate + a phenol <=> an aryl sulfate + H2O [generic compartment 1]. Genes: ARSK. EC 3.1.6.1
- arylesterase: acetate + a phenol <=> a phenyl acetate + H2O [generic compartment 1]. Genes: PON2. EC 3.1.1.2
- phospholipase A1: a 2-acyl-sn-glycero-3-phosphocholine + a fatty acid <=> a 1,2-diacyl-sn-glycero-3-phosphocholine + H2O [generic compartment 1]. Genes: LIPC or LPL or ABHD3 or DDHD1 or PLA2G15. EC 3.1.1.32
- palmitoyl-protein hydrolase: L-cysteinyl-[protein] + hexadecanoate <=> S-hexadecanoyl-L-cysteinyl-[protein] + H2O [generic compartment 1]. Genes: ABHD17A or ABHD17C or ABHD10 or CLN5 or LYPLA1 or PPT1. EC 3.1.2.22
- sphingomyelin phosphodiesterase: an N-acylsphing-4-enine + phosphocholine <=> a sphingomyelin + H2O [generic compartment 1]. Genes: SMPD1. EC 3.1.4.12
- protein-serine/threonine phosphatase: O-phospho-L-seryl-[protein] + H2O <=> L-seryl-[protein] + phosphate [generic compartment 1]. Genes: CTDNEP1 or CPPED1 or DUSP10 or DUSP14 or DUSP18 or DUSP26 or DUSP29 or DUSP6 or ILKAP or PDXP or PPP1CA or PPP1CB or PPP1CC or PPP2CA or PPP2CB or PPP3CA or PPP4C or PPM1A or PPM1B or PPM1G or PPM1K or PPM1L or RPAP2 or SSU72 or UBLCP1. EC 3.1.3.16
- cerebroside-sulfatase: a beta-D-galactosyl-(1<->1')-N-acylsphing-4-enine + sulfate <=> an N-acyl-1-beta-D-(3-O-sulfo)-galactosyl-sphing-4-enine + H2O [generic compartment 1]. Genes: ARSA. EC 3.1.6.8
- hydroxyacylglutathione hydrolase: an S-(2-hydroxyacyl)glutathione + H2O <=> glutathione + a 2-hydroxy carboxylate [generic compartment 1]. Genes: HAGH. EC 3.1.2.6
- cholinesterase: an acylcholine + H2O <=> a carboxylate + choline [generic compartment 1]. Genes: BCHE. EC 3.1.1.8
- N-acetylglucosamine-1-phosphodiester alpha-N-acetylglucosaminidase: N(4)-[6-(N-acetyl-alpha-D-glucosaminyl-1-phospho)-alpha-D-mannosyl-(1->2)-alpha-D-mannosyl-(glycan)]-L-asparaginyl-[protein] + H2O <=> N(4)-[6-phospho-alpha-D-mannosyl-(1->2)-alpha-D-mannosyl-(glycan)]-L-asparaginyl-[protein] + N-acetyl-D-glucosamine [generic compartment 1]. Genes: NAGPA. EC 3.1.4.45
- phosphatidate phosphatase: a 1,2-diacyl-sn-glycerol + phosphate <=> a 1,2-diacyl-sn-glycero-3-phosphate + H2O [generic compartment 1]. Genes: PLPP2 or PLPP3. EC 3.1.3.4
- oleoyl-[acyl-carrier-protein] hydrolase: tetradecanoyl-[ACP] + H2O <=> holo-[ACP] + tetradecanoate [generic compartment 1]. Genes: FASN. EC 3.1.2.14
- retinoid isomerohydrolase: 11-cis-retinol + a fatty acid <=> an all-trans-retinyl ester + H2O [generic compartment 1]. Genes: RPE65. EC 3.1.1.64
- hormone-sensitive lipase: a fatty acid + a monoacylglycerol <=> a diacylglycerol + H2O [generic compartment 1]. Genes: LIPE. EC 3.1.1.79
- phosphatidylserine sn-1 acylhydrolase: a fatty acid + sn-glycero-3-phospho-L-serine <=> a 1-acyl-sn-glycero-3-phospho-L-serine + H2O [generic compartment 1]. Genes: PLA1A. EC 3.1.1.111
- N-acetylphosphatidylethanolamine-hydrolyzing phospholipase D: an N-acylethanolamine + a 1,2-diacyl-sn-glycero-3-phosphate <=> an N-acyl-1,2-diacyl-sn-glycero-3-phosphoethanolamine + H2O [generic compartment 1]. Genes: NAPEPLD. EC 3.1.4.54
- phosphoinositide phospholipase C: a 1,2-diacyl-sn-glycerol + 1D-myo-inositol 1,4,5-trisphosphate <=> a 1,2-diacyl-sn-glycero-3-phospho-(1D-myo-inositol-4,5-bisphosphate) + H2O [generic compartment 1]. Genes: PLCB1 or PLCB4 or PLCD1 or PLCD4 or PLCG1 or PLCZ1. EC 3.1.4.11
- sn-1-specific diacylglycerol lipase: a 1,2-diacyl-sn-glycerol + H2O <=> a fatty acid + a 2-acylglycerol [generic compartment 1]. Genes: ABHD11. EC 3.1.1.116
- phospholipid sn-1 acylhydrolase: a 1,2-diacyl-sn-glycero-3-phospho-(1D-myo-inositol) + H2O <=> a 2-acyl-sn-glycero-3-phospho-D-myo-inositol + a fatty acid [generic compartment 1]. Genes: DDHD1. EC 3.1.1.118
- phospholipase A2: a 1-O-alkyl-2-acyl-sn-glycero-3-phosphocholine + H2O <=> a fatty acid + a 1-O-alkyl-sn-glycero-3-phosphocholine [generic compartment 1]. Genes: PAFAH2 or PLA2G4A. EC 3.1.1.4
- sterol esterase: a cholesterol ester + H2O <=> cholesterol + a fatty acid [generic compartment 1]. Genes: NCEH1. EC 3.1.1.13
- sn-1-specific diacylglycerol lipase: 2-(5Z,8Z,11Z,14Z-eicosatetraenoyl)-glycerol + H(+) + octadecanoate <=> 1-octadecanoyl-2-(5Z,8Z,11Z,14Z-eicosatetraenoyl)-sn-glycerol + H2O [generic compartment 1]. Genes: ABHD11. EC 3.1.1.116
- phospholipase D: a 1-acyl-sn-glycero-3-phosphocholine + H2O <=> a 1-acyl-sn-glycero-3-phosphate + choline [generic compartment 1]. Genes: ENPP2. EC 3.1.4.4
- phospholipase A2: 1-hexadecanoyl-sn-glycero-3-phosphocholine + (5Z,8Z,11Z,14Z)-eicosatetraenoate + H(+) <=> 1-hexadecanoyl-2-(5Z,8Z,11Z,14Z-eicosatetraenoyl)-sn-glycero-3-phosphocholine + H2O [generic compartment 1]. Genes: PLA2G1B or PLA2G4A or PLA2G3. EC 3.1.1.4
- phospholipase A2: 1-hexadecanoyl-sn-glycero-3-phosphocholine + H(+) + (4Z,7Z,10Z,13Z,16Z,19Z)-docosahexaenoate <=> 1-hexadecanoyl-2-(4Z,7Z,10Z,13Z,16Z,19Z-docosahexaenoyl)-sn-glycero-3-phosphocholine + H2O [generic compartment 1]. Genes: LOC507201. EC 3.1.1.4
- oleoyl-[acyl-carrier-protein] hydrolase: hexadecanoate + holo-[ACP] <=> hexadecanoyl-[ACP] + H2O [generic compartment 1]. Genes: FASN. EC 3.1.2.14
- phosphatidylserine sn-1 acylhydrolase: a 1,2-diacyl-sn-glycero-3-phospho-L-serine + H2O <=> a 2-acyl-sn-glycero-3-phospho-L-serine + a fatty acid [generic compartment 1]. Genes: PLA1A or DDHD1. EC 3.1.1.111
- phospholipid sn-1 acylhydrolase: a 1,2-diacyl-sn-glycero-3-phosphate + H2O <=> a 2-acyl-sn-glycerol 3-phosphate + a fatty acid [generic compartment 1]. Genes: DDHD1. EC 3.1.1.118
- phospholipase C: H(+) + phosphocholine + 1,2-dihexadecanoyl-sn-glycerol <=> 1,2-dihexadecanoyl-sn-glycero-3-phosphocholine + H2O [generic compartment 1]. Genes: SMPD1. EC 3.1.4.3
- protein-serine/threonine phosphatase: L-threonyl-[protein] + phosphate <=> O-phospho-L-threonyl-[protein] + H2O [generic compartment 1]. Genes: CTDNEP1 or CPPED1 or DUSP10 or DUSP14 or DUSP18 or DUSP26 or DUSP29 or DUSP6 or ILKAP or PPP1CA or PPP1CB or PPP1CC or PPP2CA or PPP2CB or PPP3CA or PPP4C or PPM1A or PPM1B or PPM1G or PPM1L or RPAP2 or SSU72 or UBLCP1. EC 3.1.3.16
- protein phosphatase methylesterase-1: [phosphatase 2A protein]-C-terminal L-leucine + methanol <=> [phosphatase 2A protein]-C-terminal L-leucine methyl ester + H2O [generic compartment 1]. Genes: PPME1. EC 3.1.1.89
- D-aminoacyl-tRNA deacylase: glycyl-tRNA(Ala) + H2O <=> tRNA(Ala) + glycine [generic compartment 1]. Genes: DTD1. EC 3.1.1.96
- [myosin-light-chain] phosphatase: L-threonyl-[myosin light chain] + phosphate <=> O-phospho-L-threonyl-[myosin light chain] + H2O [generic compartment 1]. Genes: PPP1CB. EC 3.1.3.53
- peptidyl-tRNA hydrolase: a tRNA + an N-acyl-L-amino acid <=> an N-acyl-L-alpha-aminoacyl-tRNA + H2O [generic compartment 1]. Genes: MRPL58 or PTRH2 or PTRHD1. EC 3.1.1.29
- palmitoyl-CoA hydrolase: (9Z)-octadecenoyl-CoA + H2O <=> CoA + (9Z)-octadecenoate + H(+) [generic compartment 1]. Genes: THEM4. EC 3.1.2.2
- 5'-nucleotidase: GMP + H2O <=> guanosine + phosphate [generic compartment 1]. Genes: NT5C2 or NT5E. EC 3.1.3.5
- 5'-nucleotidase: xanthosine + phosphate <=> XMP + H2O [generic compartment 1]. Genes: NT5C2. EC 3.1.3.5
- 5'-nucleotidase: IMP + H2O <=> inosine + phosphate [generic compartment 1]. Genes: NT5C2 or NT5E. EC 3.1.3.5, 3.1.3.99
- 5'-nucleotidase: uridine + phosphate <=> UMP + H2O [generic compartment 1]. Genes: NT5E. EC 3.1.3.5, 3.1.3.91
- adenosine + phosphate <=> AMP + H2O [generic compartment 1]. Genes: NT5E or ALPL. EC 3.1.3.5, 3.1.3.1
- 6-phosphogluconolactonase: 6-phospho-D-glucono-1,5-lactone + H2O <=> 6-phospho-D-gluconate + H(+) [generic compartment 1]. Genes: PGLS. EC 3.1.1.31
- propanoate + CoA + H(+) <=> propanoyl-CoA + H2O [generic compartment 1]. Genes: ACAA2. EC 3.1.2.2
- 3',5'-cyclic-GMP phosphodiesterase: GMP + H(+) <=> 3',5'-cyclic GMP + H2O [generic compartment 1]. Genes: PDE6H or PDE6G or PDE1A or PDE1B or PDE2A or PDE5A or PDE6A or PDE6B or PDE6C. EC 3.1.4.35, 3.1.4.17
- phosphatidylinositol-3,5-bisphosphate 3-phosphatase: a 1,2-diacyl-sn-glycero-3-phospho-(1D-myo-inositol-3,5-bisphosphate) + H2O <=> a 1,2-diacyl-sn-glycero-3-phospho-(1D-myo-inositol-5-phosphate) + phosphate [generic compartment 1]. Genes: MTM1 or MTMR2. EC 3.1.3.95
- phosphatidylinositol-4,5-bisphosphate 4-phosphatase: a 1,2-diacyl-sn-glycero-3-phospho-(1D-myo-inositol-4,5-bisphosphate) + H2O <=> a 1,2-diacyl-sn-glycero-3-phospho-(1D-myo-inositol-5-phosphate) + phosphate [generic compartment 1]. Genes: PIP4P2. EC 3.1.3.78
- phosphoinositide 5-phosphatase: a 1,2-diacyl-sn-glycero-3-phospho-(1D-myo-inositol 4-phosphate) + phosphate <=> a 1,2-diacyl-sn-glycero-3-phospho-(1D-myo-inositol-4,5-bisphosphate) + H2O [generic compartment 1]. Genes: SYNJ1. EC 3.1.3.36
- acetyl-CoA + H2O <=> CoA + H(+) + acetate [generic compartment 1]. Genes: ACAA2. EC 3.1.2.1, 3.1.2.2
- 3'(2'),5'-bisphosphate nucleotidase: adenosine 3',5'-bisphosphate + H2O <=> AMP + phosphate [generic compartment 1]. Genes: BPNT1 or BPNT2. EC 3.1.3.7
- 3'(2'),5'-bisphosphate nucleotidase: adenosine 5'-phosphosulfate + phosphate <=> 3'-phosphoadenylyl sulfate + H2O [generic compartment 1]. Genes: BPNT1. EC 3.1.3.7
- decanoate + CoA + H(+) <=> decanoyl-CoA + H2O [generic compartment 1]. Genes: ACAA2 or THEM4. EC 3.1.2.2
- palmitoyl-CoA hydrolase: dodecanoyl-CoA + H2O <=> CoA + H(+) + dodecanoate [generic compartment 1]. Genes: MBLAC2 or ACAA2 or THEM4. EC 3.1.2.2
- palmitoyl-CoA hydrolase: tetradecanoyl-CoA + H2O <=> CoA + H(+) + tetradecanoate [generic compartment 1]. Genes: MBLAC2 or ACAA2 or THEM4. EC 3.1.2.2
- palmitoyl-CoA hydrolase: hexadecanoate + CoA + H(+) <=> hexadecanoyl-CoA + H2O [generic compartment 1]. Genes: MBLAC2 or ACAA2 or THEM4. EC 3.1.2.2
- palmitoyl-CoA hydrolase: octadecanoyl-CoA + H2O <=> CoA + H(+) + octadecanoate [generic compartment 1]. Genes: MBLAC2. EC 3.1.2.2
- hexanoyl-CoA + H2O <=> CoA + hexanoate + H(+) [generic compartment 1]. Genes: ACAA2. EC 3.1.2.2, 3.1.2.20, 3.1.2.1
- octanoyl-CoA + H2O <=> CoA + H(+) + octanoate [generic compartment 1]. Genes: ACAA2 or THEM4. EC 3.1.2.2
- sphingomyelin phosphodiesterase: 1-hexadecanoyl-sn-glycerol + H(+) + phosphocholine <=> 1-hexadecanoyl-sn-glycero-3-phosphocholine + H2O [generic compartment 1]. Genes: ENPP6. EC 3.1.4.12
- 1-alkyl-2-acetylglycerophosphocholine esterase: a 1-O-alkyl-2-acetyl-sn-glycero-3-phosphocholine + H2O <=> acetate + a 1-O-alkyl-sn-glycero-3-phosphocholine [generic compartment 1]. Genes: PAFAH1B2 or PAFAH1B3 or PAFAH2 or PLA2G7. EC 3.1.1.47
- lipid-phosphate phosphatase: H(+) + (2E,6E,10E)-geranylgeranyl phosphate + phosphate <=> (2E,6E,10E)-geranylgeranyl diphosphate + H2O [generic compartment 1]. Genes: PLPP6. EC 3.1.3.76
- 3'(2'),5'-bisphosphate nucleotidase: AMP + phosphate <=> adenosine 2',5'-bisphosphate + H2O [generic compartment 1]. Genes: BPNT1. EC 3.1.3.7
- hydroxyacylglutathione hydrolase: (R)-S-lactoylglutathione + H2O <=> (R)-lactate + H(+) + glutathione [generic compartment 1]. Genes: HAGH. EC 3.1.2.6
- phosphoserine phosphatase: O-phospho-D-serine + H2O <=> D-serine + phosphate [generic compartment 1]. Genes: PSPH. EC 3.1.3.3
- phosphatidate phosphatase: sphing-4-enine 1-phosphate + H2O <=> sphing-4-enine + phosphate [generic compartment 1]. Genes: PLPP2 or PLPP3. EC 3.1.3.4
- quorum-quenching N-acyl-homoserine lactonase: an N-acyl-L-homoserine lactone + H2O <=> an N-acyl-L-homoserine [generic compartment 1]. Genes: PON2. EC 3.1.1.81
- mycophenolic acid acyl-glucuronide esterase: D-glucuronate + H(+) + mycophenolate <=> mycophenolic acid O-acyl-beta-D-glucuronide + H2O [generic compartment 1]. Genes: ABHD10. EC 3.1.1.93
- 5'-deoxynucleotidase: a 2'-deoxyribonucleoside 5'-phosphate + H2O <=> a 2'-deoxyribonucleoside + phosphate [generic compartment 1]. Genes: NT5E or HDDC2. EC 3.1.3.89
- 3',5'-cyclic-nucleotide phosphodiesterase: a nucleoside 3',5'-cyclic phosphate + H2O <=> a nucleoside 5'-phosphate [generic compartment 1]. Genes: PDE1A or PDE1B or PDE2A. EC 3.1.4.17
- 5'-nucleotidase: a ribonucleoside + phosphate <=> a ribonucleoside 5'-phosphate + H2O [generic compartment 1]. Genes: NT5C2 or NT5E. EC 3.1.3.5
- inositol-phosphate phosphatase: myo-inositol + phosphate <=> 1D-myo-inositol 1-phosphate + H2O [generic compartment 1]. Genes: IMPA1. EC 3.1.3.25
- inositol-phosphate phosphatase: myo-inositol + phosphate <=> 1D-myo-inositol 4-phosphate + H2O [generic compartment 1]. Genes: IMPA1. EC 3.1.3.25
- inositol-phosphate phosphatase: myo-inositol + phosphate <=> 1D-myo-inositol 3-phosphate + H2O [generic compartment 1]. Genes: IMPA1. EC 3.1.3.25
- inositol-phosphate phosphatase: myo-inositol + phosphate <=> 1D-myo-inositol 2-phosphate + H2O [generic compartment 1]. Genes: IMPA1. EC 3.1.3.25
- inositol-phosphate phosphatase: myo-inositol + phosphate <=> 1D-myo-inositol 5-phosphate + H2O [generic compartment 1]. Genes: IMPA1. EC 3.1.3.25
- inositol-phosphate phosphatase: myo-inositol + phosphate <=> 1D-myo-inositol 6-phosphate + H2O [generic compartment 1]. Genes: IMPA1. EC 3.1.3.25
- gluconolactonase: D-gluconate + H(+) <=> D-glucono-1,5-lactone + H2O [generic compartment 1]. Genes: RGN. EC 3.1.1.17
- lysophospholipase: sn-glycero-3-phosphoethanolamine + (9Z)-octadecenoate + H(+) <=> 1-(9Z-octadecenoyl)-sn-glycero-3-phosphoethanolamine + H2O [generic compartment 1]. Genes: ABHD12. EC 3.1.1.5
- acylglycerol lipase: (9Z)-octadecenoate + H(+) + glycerol <=> 1-(9Z-octadecenoyl)-glycerol + H2O [generic compartment 1]. Genes: PNLIPRP2 or LIPE or ABHD12 or ABHD6 or ABHD16A. EC 3.1.1.23
- inositol-1,4-bisphosphate 1-phosphatase: 1D-myo-inositol 1,4-bisphosphate + H2O <=> 1D-myo-inositol 4-phosphate + phosphate [generic compartment 1]. Genes: BPNT1 or INPP1. EC 3.1.3.57, 3.1.3.7
- acireductone synthase: 1,2-dihydroxy-5-(methylsulfanyl)pent-1-en-3-one + phosphate <=> 5-methylsulfanyl-2,3-dioxopentyl phosphate + H2O [generic compartment 1]. Genes: ENOPH1. EC 3.1.3.77
- fructose-bisphosphatase: beta-D-fructose 6-phosphate + phosphate <=> beta-D-fructose 1,6-bisphosphate + H2O [generic compartment 1]. Genes: FBP1 or FBP2. EC 3.1.3.11
- 3-hydroxyisobutyryl-CoA hydrolase: CoA + 3-hydroxy-2-methylpropanoate + H(+) <=> 3-hydroxy-2-methylpropanoyl-CoA + H2O [generic compartment 1]. Genes: HIBCH. EC 3.1.2.4
- 2',3'-cyclic-nucleotide 3'-phosphodiesterase: a nucleoside 2',3'-cyclic phosphate + H2O <=> a nucleoside 2'-phosphate [generic compartment 1]. Genes: CNP. EC 3.1.4.37
- glycerol-1-phosphatase: sn-glycerol 1-phosphate + H2O <=> glycerol + phosphate [generic compartment 1]. Genes: PGP. EC 3.1.3.21
- glycerol-1-phosphatase: sn-glycerol 3-phosphate + H2O <=> glycerol + phosphate [generic compartment 1]. Genes: PGP. EC 3.1.3.21
- glucose-1-phosphatase: D-glucose + phosphate <=> alpha-D-glucose 1-phosphate + H2O [generic compartment 1]. Genes: IMPA1. EC 3.1.3.10
- inositol-phosphate phosphatase: D-galactose + phosphate <=> alpha-D-galactose 1-phosphate + H2O [generic compartment 1]. Genes: IMPA1. EC 3.1.3.25, 3.1.3.94
- phosphoserine phosphatase: O-phospho-L-serine + H2O <=> L-serine + phosphate [generic compartment 1]. Genes: PSPH. EC 3.1.3.3
- lipid-phosphate phosphatase: 1-(9Z-octadecenoyl)-sn-glycerol + phosphate <=> 1-(9Z-octadecenoyl)-sn-glycero-3-phosphate + H2O [generic compartment 1]. Genes: ACP3 or ACP6. EC 3.1.3.76
- inositol-1,4-bisphosphate 1-phosphatase: 1D-myo-inositol 3,4-bisphosphate + phosphate <=> 1D-myo-inositol 1,3,4-trisphosphate + H2O [generic compartment 1]. Genes: BPNT1 or INPP1. EC 3.1.3.57, 3.1.3.7
- 5'-nucleotidase: CMP + H2O <=> cytidine + phosphate [generic compartment 1]. Genes: NT5E. EC 3.1.3.5, 3.1.3.91
- glycerophosphoinositol glycerophosphodiesterase: myo-inositol + sn-glycerol 3-phosphate + H(+) <=> sn-glycero-3-phospho-1D-myo-inositol + H2O [generic compartment 1]. Genes: GDE1. EC 3.1.4.44
- glucose-6-phosphatase: D-glucose 6-phosphate + H2O <=> D-glucose + phosphate [generic compartment 1]. Genes: IMPA1 or G6PC1 or G6PC3. EC 3.1.3.9, 3.1.3.25
- [3-methyl-2-oxobutanoate dehydrogenase (2-methylpropanoyl-transferring)]-phosphatase: L-seryl-[3-methyl-2-oxobutanoate dehydrogenase] + phosphate <=> O-phospho-L-seryl-[3-methyl-2-oxobutanoate dehydrogenase] + H2O [generic compartment 1]. Genes: PPM1K. EC 3.1.3.52
- acetylcholinesterase: H(+) + acetate + choline <=> acetylcholine + H2O [generic compartment 1]. Genes: ACHE. EC 3.1.1.7
- 3',5'-cyclic-nucleotide phosphodiesterase: AMP + H(+) <=> 3',5'-cyclic AMP + H2O [generic compartment 1]. Genes: PDE1A or PDE1B or PDE2A. EC 3.1.4.17
- alkaline phosphatase: phosphoethanolamine + H2O <=> ethanolamine + phosphate [generic compartment 1]. Genes: ALPL. EC 3.1.3.1
- inositol-phosphate phosphatase: glycerol 2-phosphate + H2O <=> glycerol + phosphate [generic compartment 1]. Genes: IMPA1. EC 3.1.3.25
